XMP biosynthesis via de novo pathway in Thalassoglobus neptunius

Class: Purine metabolism. Proteins placed by automatic annotation (unreviewed entries).

Sub-pathway: XMP from IMP
Step 1 of 1: IMP dehydrogenase (EC 1.1.1.205). Genes: guaB (KOR42_07970, A0A5C5X3A1)
  IMP + NAD(+) + H2O = XMP + NADH + H(+) [RHEA:11708]
